A KEGG organism pathway
Organism: Streptomyces roseirectus (Prokaryotes > Bacteria > Actinomycetota > Streptomyces)
Genes are placed on KEGG's reference pathway by orthology. The organism may not use every step.

## Reaction sequence 1
1) Pyruvate + Thiamin diphosphate => 2-(alpha-Hydroxyethyl)thiamine diphosphate. Pyruvate + Thiamin diphosphate <=> 2-(alpha-Hydroxyethyl)thiamine diphosphate + CO2 (R00014, EC 1.2.4.1). Catalysed by pyruvate dehydrogenase E1 component: aceE (IAG44_28250), aceE (IAG44_29250).
2) 2-(alpha-Hydroxyethyl)thiamine diphosphate + Enzyme N6-(lipoyl)lysine <=> [Dihydrolipoyllysine-residue acetyltransferase] S-acetyldihydrolipoyllysine + Thiamin diphosphate (R03270, EC 1.2.4.1). Catalysed by pyruvate dehydrogenase E1 component: aceE.
3) [Dihydrolipoyllysine-residue acetyltransferase] S-acetyldihydrolipoyllysine <=> Acetyl-CoA + Enzyme N6-(dihydrolipoyl)lysine. Acetyl-CoA + Enzyme N6-(dihydrolipoyl)lysine <=> CoA + [Dihydrolipoyllysine-residue acetyltransferase] S-acetyldihydrolipoyllysine (R02569, EC 2.3.1.12). Catalysed by pyruvate dehydrogenase E2 component (dihydrolipoyllysine-residue acetyltransferase): sucB (IAG44_29260).
  Alternative to steps 1-3: Pyruvate => Acetyl-CoA. Pyruvate + CoA + NAD+ <=> Acetyl-CoA + CO2 + NADH + H+ (R00209, EC 1.2.1.104). Catalysed by pyruvate dehydrogenase E1 component: aceE; dihydrolipoyl dehydrogenase: lpdA (IAG44_29265), lpdA (IAG44_07485); pyruvate dehydrogenase E2 component (dihydrolipoyllysine-residue acetyltransferase): sucB. Alternatively: 2 Reduced ferredoxin + Acetyl-CoA + CO2 + 2 H+ <=> 2 Oxidized ferredoxin + Pyruvate + CoA (R01196, EC 1.2.7.1, 1.2.7.11). Catalysed by pyruvate ferredoxin oxidoreductase alpha subunit: porA (IAG44_01520); pyruvate ferredoxin oxidoreductase beta subunit: IAG44_01525; pyruvate ferredoxin oxidoreductase gamma subunit: IAG44_01515; 2-oxoglutarate/2-oxoacid ferredoxin oxidoreductase subunit alpha: IAG44_16415; 2-oxoglutarate/2-oxoacid ferredoxin oxidoreductase subunit beta: IAG44_16420.
4) Enzyme N6-(dihydrolipoyl)lysine <=> Enzyme N6-(lipoyl)lysine. Enzyme N6-(dihydrolipoyl)lysine + NAD+ <=> Enzyme N6-(lipoyl)lysine + NADH + H+ (R07618, EC 1.8.1.4). Catalysed by dihydrolipoyl dehydrogenase: lpdA.

## Reaction sequence 2
1) Acetyl-CoA <=> Acetyl phosphate. Acetyl-CoA + Orthophosphate <=> CoA + Acetyl phosphate (R00230, EC 2.3.1.8). Catalysed by phosphate acetyltransferase: pta (IAG44_12030).
2) Acetyl phosphate <=> Acetate. ATP + Acetate <=> ADP + Acetyl phosphate (R00315, EC 2.7.2.1). Catalysed by acetate kinase: IAG44_12035.

## Reaction sequence 3
1) Phosphoenolpyruvate + CO2 => Oxaloacetate. Orthophosphate + Oxaloacetate <=> H2O + Phosphoenolpyruvate + CO2 (R00345, EC 4.1.1.31). Catalysed by phosphoenolpyruvate carboxylase: ppc (IAG44_24290).
2) Oxaloacetate <=> (S)-Malate. (S)-Malate + NAD+ <=> Oxaloacetate + NADH + H+ (R00342, EC 1.1.1.37). Catalysed by malate dehydrogenase: IAG44_15285.

## Further reactions
  Pyruvate <=> Phosphoenolpyruvate. ATP + Pyruvate + Orthophosphate <=> AMP + Phosphoenolpyruvate + Diphosphate (R00206, EC 2.7.9.1). Catalysed by pyruvate, orthophosphate dikinase: IAG44_27665, IAG44_36830, IAG44_01690.
  Phosphoenolpyruvate => Pyruvate. ATP + Pyruvate <=> ADP + Phosphoenolpyruvate (R00200, EC 2.7.1.40). Catalysed by pyruvate kinase: pyk (IAG44_30155), pyk (IAG44_12040).
  Acetyl phosphate => Acetate. Acetyl phosphate + H2O <=> Acetate + Orthophosphate (R00317, EC 3.6.1.7). Catalysed by acylphosphatase: IAG44_11120.
  Acetate <=> Acetyl-CoA. ATP + Acetate + CoA <=> ADP + Acetyl-CoA + Orthophosphate (R00229, EC 6.2.1.13). Catalysed by acetate---CoA ligase (ADP-forming): IAG44_23325, IAG44_39490.
  Acetyl-CoA + Formate <=> Pyruvate. Acetyl-CoA + Formate <=> CoA + Pyruvate (R00212, EC 2.3.1.54). Catalysed by formate C-acetyltransferase: pflB (IAG44_01345).
  Acetate <=> Acetyl adenylate. ATP + Acetate <=> Diphosphate + Acetyl adenylate (R00316, EC 6.2.1.1). Catalysed by acetyl-CoA synthetase: acs (IAG44_18085), IAG44_08065.
  Acetyl adenylate <=> Acetyl-CoA. Acetyl adenylate + CoA <=> AMP + Acetyl-CoA (R00236, EC 6.2.1.1). Catalysed by acetyl-CoA synthetase: acs, IAG44_08065.
  Acetyl-CoA => Acetoacetyl-CoA. 2 Acetyl-CoA <=> CoA + Acetoacetyl-CoA (R00238, EC 2.3.1.9). Catalysed by acetyl-CoA C-acetyltransferase: IAG44_16715, IAG44_24610, IAG44_28490, IAG44_30100, IAG44_02835, IAG44_06320, IAG44_12185.
  Acetyl-CoA => (S)-Malate. (S)-Malate + CoA <=> Acetyl-CoA + H2O + Glyoxylate (R00472, EC 2.3.3.9). Catalysed by malate synthase: IAG44_07975.
  (S)-Malate <=> Pyruvate. (S)-Malate + NAD+ <=> Pyruvate + CO2 + NADH + H+ (R00214, EC 1.1.1.38). Catalysed by malate dehydrogenase (oxaloacetate-decarboxylating): IAG44_25345, IAG44_12970.
  Pyruvate => Oxaloacetate. ATP + Pyruvate + HCO3- <=> ADP + Orthophosphate + Oxaloacetate (R00344, EC 6.4.1.1). Catalysed by pyruvate carboxylase: IAG44_02200.
  Pyruvate => Acetate. Pyruvate + Ubiquinone + H2O <=> Acetate + Ubiquinol + CO2 (R03145, EC 1.2.5.1). Catalysed by pyruvate dehydrogenase (quinone): IAG44_36180.
  Acetyl-CoA => Malonyl-CoA. ATP + Acetyl-CoA + HCO3- <=> ADP + Orthophosphate + Malonyl-CoA (R00742, EC 6.4.1.2). Catalysed by acetyl-CoA carboxylase, biotin carboxylase subunit: IAG44_38030; acetyl-CoA carboxylase biotin carboxyl carrier protein: IAG44_38025; acetyl-CoA/propionyl-CoA/long-chain acyl-CoA carboxylase, biotin carboxylase, biotin carboxyl carrier protein: IAG44_41415, IAG44_14720.
  Acetyl-CoA => alpha-Isopropylmalate. alpha-Isopropylmalate + CoA <=> Acetyl-CoA + 3-Methyl-2-oxobutanoic acid + H2O (R01213, EC 2.3.3.13). Catalysed by 2-isopropylmalate synthase: leuA (IAG44_27560), IAG44_11415.
  Phosphoenolpyruvate => Pyruvate. Nucleoside triphosphate + Pyruvate <=> NDP + Phosphoenolpyruvate (R02320, EC 2.7.1.40). Catalysed by pyruvate kinase: pyk.
  Oxaloacetate <=> Phosphoenolpyruvate. GTP + Oxaloacetate <=> GDP + Phosphoenolpyruvate + CO2 (R00431, EC 4.1.1.32). Catalysed by phosphoenolpyruvate carboxykinase (GTP): IAG44_14400.
  Oxaloacetate <=> Phosphoenolpyruvate. ITP + Oxaloacetate <=> IDP + Phosphoenolpyruvate + CO2 (R00726, EC 4.1.1.32). Catalysed by phosphoenolpyruvate carboxykinase (GTP): IAG44_14400.
  (S)-Malate <=> Fumarate. (S)-Malate <=> Fumarate + H2O (R01082, EC 4.2.1.2). Catalysed by fumarate hydratase, class I: IAG44_14035; fumarate hydratase, class II: IAG44_14060.
  (S)-Lactate => Acetate. (S)-Lactate + Oxygen <=> Acetate + CO2 + H2O (R00319, EC 1.13.12.4). Catalysed by lactate 2-monooxygenase: IAG44_36905.
  (S)-Lactate <=> (R)-Lactate (R01450, EC 5.1.2.1). Catalysed by lactate racemase: larA (IAG44_41880).
  Ethanol <=> Acetaldehyde. Ethanol + NADP+ <=> Acetaldehyde + NADPH + H+ (R00746, EC 1.1.1.2). Catalysed by alcohol dehydrogenase (NADP+): IAG44_14590.
  Acetaldehyde <=> Acetyl-CoA. Acetaldehyde + CoA + NAD+ <=> Acetyl-CoA + NADH + H+ (R00228, EC 1.2.1.10). Catalysed by acetaldehyde dehydrogenase / alcohol dehydrogenase: adhE (IAG44_04870); acetaldehyde dehydrogenase: IAG44_01290, IAG44_02035.
  Acetaldehyde <=> Acetate. Acetaldehyde + NAD+ + H2O <=> Acetate + NADH + H+ (R00710, EC 1.2.1.3). Catalysed by aldehyde dehydrogenase (NAD+): IAG44_17455, IAG44_28515, IAG44_36410, IAG44_02745, IAG44_14760.
  Acetaldehyde <=> Acetate. Acetaldehyde + NADP+ + H2O <=> Acetate + NADPH + H+ (R00711, EC 1.2.1.-). Catalysed by aldehyde dehydrogenase: IAG44_34570, IAG44_01555.
  Ethanol <=> Acetaldehyde. Ethanol + NAD+ <=> Acetaldehyde + NADH + H+ (R00754, EC 1.1.1.1). Catalysed by alcohol dehydrogenase: IAG44_04140; S-(hydroxymethyl)glutathione dehydrogenase / alcohol dehydrogenase: IAG44_28605; acetaldehyde dehydrogenase / alcohol dehydrogenase: adhE; alcohol dehydrogenase, propanol-preferring: IAG44_01325, IAG44_01550.
  (R)-S-Lactoylglutathione => (R)-Lactate. (R)-S-Lactoylglutathione + H2O <=> Glutathione + (R)-Lactate (R01736, EC 3.1.2.6). Catalysed by hydroxyacylglutathione hydrolase: IAG44_33070, IAG44_39515.

## Compounds on the reference map, across all species
Pyruvate; Acetyl-CoA; Acetate; Oxaloacetate; Succinate; Formate; Thiamin diphosphate; Phosphoenolpyruvate; Malonyl-CoA; Acetaldehyde; Fumarate; (S)-Malate; (S)-Lactate; Acetyl phosphate; (R)-Lactate; Acetoacetyl-CoA; (S)-Lactaldehyde; Ethanol; Methylglyoxal; (R)-Lactaldehyde; (R)-2-Hydroxybutane-1,2,4-tricarboxylate; (R)-2-Ethylmalate; alpha-Isopropylmalate; Acetylenedicarboxylate; (R)-S-Lactoylglutathione; 2-Hydroxyethylenedicarboxylate; 2-(alpha-Hydroxyethyl)thiamine diphosphate; Acetyl adenylate; 2-Propylmalate; Enzyme N6-(lipoyl)lysine; Enzyme N6-(dihydrolipoyl)lysine; [Dihydrolipoyllysine-residue acetyltransferase] S-acetyldihydrolipoyllysine

This pathway is Pyruvate metabolism - Streptomyces roseirectus.
KEGG pathway sroi00620
Class: Metabolism > Carbohydrate metabolism

## Modules complete in this genome
  Phosphate acetyltransferase-acetate kinase pathway, acetyl-CoA => acetate (M00579)
  CAM (Crassulacean acid metabolism), dark (M00168)
  Pyruvate oxidation, pyruvate => acetyl-CoA (M00307)

## Related pathways
  Glycolysis / Gluconeogenesis; Citrate cycle (TCA cycle); Fatty acid biosynthesis; Alanine, aspartate and glutamate metabolism; Glycine, serine and threonine metabolism; Valine, leucine and isoleucine biosynthesis; Lysine biosynthesis; Glyoxylate and dicarboxylate metabolism; Propanoate metabolism; Butanoate metabolism; Nicotinate and nicotinamide metabolism; Biosynthesis of type II polyketide backbone; Biosynthesis of enediyne antibiotics
